MapMan bin: Cell wall organisation > cutin and suberin > export > cuticular lipid exporter (PEC1)
Species: Petunia axillaris
Database: MapMan bin assignment (PLAZA 5.0)
Identifier: 21.9.4.3
Parent bin: Cell wall organisation > cutin and suberin > export

Genes assigned to this bin (2):
- Peaxi162Scf00223g01514
- Peaxi162Scf00275g00115
